Tricarboxylic acid cycle in Neolewinella aurantiaca

Class: Carbohydrate metabolism. Proteins placed by automatic annotation (unreviewed entries).

Sub-pathway: (S)-malate from fumarate
Step 1 of 1: fumarate hydratase (EC 4.2.1.2). Genes: fumC (FUA23_17825, A0A5C7FDX2)
  (S)-malate = fumarate + H2O [RHEA:12460]

Sub-pathway: isocitrate from oxaloacetate
Step 2 of 2: aconitate hydratase (EC 4.2.1.3). Genes: FUA23_18700 (A0A5C7FAG0)
  citrate = D-threo-isocitrate [RHEA:10336]

Sub-pathway: succinate from succinyl-CoA (ligase route)
Step 1 of 1: succinate--CoA ligase (ADP-forming) (EC 6.2.1.5); succinate--CoA ligase (GDP-forming) (EC 6.2.1.4). Genes: sucD (FUA23_15625, A0A5C7FC65), sucC (FUA23_05065, A0A5C7FWN0)
  succinate + ATP + CoA = succinyl-CoA + ADP + phosphate [RHEA:17661]
  GTP + succinate + CoA = succinyl-CoA + GDP + phosphate [RHEA:22120]

Not placed at a step:
Other members. Genes: FUA23_13245 (A0A5C7FQU4)
